Organism: Pedobacter yulinensis. Proteins placed by automatic annotation (unreviewed entries).

Sub-pathway: (R)-pantoate from 3-methyl-2-oxobutanoate
Step 1 of 2: 3-methyl-2-oxobutanoate hydroxymethyltransferase (EC 2.1.2.11). Genes: panB (C7T94_16600, A0A2T3HIW6)
  (6R)-5,10-methylene-5,6,7,8-tetrahydrofolate + 3-methyl-2-oxobutanoate + H2O = 2-dehydropantoate + (6S)-5,6,7,8-tetrahydrofolate [RHEA:11824]
Step 2 of 2: 2-dehydropantoate 2-reductase (EC 1.1.1.169). Genes: C7T94_13915 (A0A2T3HMG8)
  (R)-pantoate + NADP(+) = 2-dehydropantoate + NADPH + H(+) [RHEA:16233]

Sub-pathway: beta-alanine from L-aspartate
Step 1 of 1: aspartate 1-decarboxylase (EC 4.1.1.11). Genes: panD (C7T94_01830, A0A2T3HR32)
  L-aspartate + H(+) = beta-alanine + CO2 [RHEA:19497]

Sub-pathway: (R)-pantothenate from (R)-pantoate and beta-alanine
Step 1 of 1: pantoate--beta-alanine ligase (AMP-forming) (EC 6.3.2.1). Genes: panC (C7T94_01835, A0A2T3HR01)
  (R)-pantoate + beta-alanine + ATP = (R)-pantothenate + AMP + diphosphate + H(+) [RHEA:10912]

Pathway: (R)-pantothenate biosynthesis (cofactor biosynthesis) in Pedobacter yulinensis.
